Organism: Brassica rapa
Source: PlantRegMap (part 2 of 3)

Genes with the motif in their promoter, continued:
LOC103861247, LOC103859262, LOC103866579, LOC103849024, LOC103841176, LOC103873714, LOC103842542, LOC103868288, LOC103870706, LOC103862682, LOC103838659, LOC103848652, LOC103844636, LOC103855836, LOC103859624, LOC103830343, LOC103831863, LOC103856567, LOC103834966, LOC103839464, LOC103868663, LOC103839189, LOC103867900, LOC103853177, LOC103860674,
LOC103835439, LOC103845685, LOC103864032, LOC103855522, LOC103835146, LOC103875343, LOC103850558, LOC103843811, LOC103848201, LOC103869844, LOC103857589, LOC103866490, LOC103835408, LOC103843642, LOC103846943, LOC103828855, LOC103862262, LOC103840181, LOC103873571, LOC103862182, LOC103867521, LOC103849146, LOC103847139, LOC103833244, LOC103847541,
LOC103855275, LOC103844604, LOC103847690, LOC103839604, LOC103853877, LOC103853005, LOC103855217, LOC103866741, LOC103864679, LOC103831928, LOC103833166, LOC103836864, LOC103847273, LOC103838956, LOC103828023, LOC103860847, LOC103837205, LOC103862248, LOC103833190, LOC103866088, LOC103847113, LOC103828201, LOC103830635, LOC103865090, LOC103867155,
LOC103866828, LOC103862497, LOC103867715, LOC103867596, LOC103860822, LOC103830064, LOC103873833, LOC103856579, LOC103851137, LOC103875230, LOC103860443, LOC103846856, LOC103857739, TRNAA-UGC, LOC103832148, LOC103836953, LOC103858646, LOC103841166, LOC103849359, LOC103853222, LOC103872509, LOC103843969, LOC103847581, LOC103848582, LOC103837413,
LOC103828358, LOC103835373, LOC103833245, LOC103850495, LOC103843805, LOC103872390, LOC103838146, LOC103842082, LOC103855936, LOC103854930, LOC103843088, LOC103832540, LOC103870860, LOC103857928, LOC103831231, LOC103855520, LOC103839105, LOC103863082, LOC103870911, LOC103857709, LOC103838810, LOC103843771, LOC103859887, LOC103871151, LOC103844555,
LOC103837238, LOC103845477, LOC103836011, LOC103831645, LOC103849448, LOC103829063, LOC103859319, LOC103872176, LOC103873001, LOC103836883, LOC103850877, LOC103870252, LOC103834824, LOC103845474, LOC103837369, LOC103828120, LOC103846752, LOC103828513, LOC103867339, LOC103869699, LOC103840013, LOC103847877, LOC103864440, LOC103835501, LOC103840525,
LOC103859582, LOC103831704, LOC103854442, LOC103834858, LOC103854078, LOC103873106, LOC103871564, LOC103864808, LOC103856346, LOC103860558, LOC103867329, LOC103864697, LOC103832939, LOC103860826, LOC103841396, LOC103861071, LOC103862709, LOC103873941, LOC103851385, LOC103828476, LOC103865160, TRNAE-CUC, LOC103858913, LOC103846099, LOC103830183,
LOC103859721, LOC103861599, LOC103866103, LOC103843282, LOC103829671, LOC103845865, LOC103846194, LOC103847521, LOC103842537, LOC103861499, LOC103828254, LOC103845265, LOC103828592, LOC103874132, LOC103860907, LOC103862623, LOC103833529, LOC103853419, LOC103857212, LOC103868952, LOC103851754, LOC103868560, LOC103870870, LOC103829636, LOC103834833,
LOC103857653, LOC103872338, LOC103848729, LOC103855280, LOC103839555, LOC103858953, LOC103864589, LOC103868024, LOC103873881, LOC103850708, LOC103856802, LOC103874147, LOC103862336, LOC103854992, LOC103861821, LOC103864273, LOC103871730, LOC103849537, LOC103871347, LOC103829394, LOC103868378, LOC103844053, LOC103855860, LOC103857402, LOC103835413,
LOC103870638, LOC103845567, LOC103846885, LOC103866210, LOC103844091, LOC103875335, LOC103848978, LOC103853403, LOC103856054, LOC103868064, LOC103851631, LOC103859308, LOC103837605, LOC103874935, LOC103839639, LOC103827987, LOC103855428, LOC103842692, LOC103845250, LOC103838077, LOC103860006, LOC103854362, LOC103840945, LOC103837231, LOC103829121,
LOC103851297, LOC103839973, LOC103861552, LOC103836025, LOC103859402, LOC103870271, LOC103863427, LOC103829455, LOC103842792, LOC103843938, LOC103842794, LOC103848893, LOC103833065, LOC103840509, LOC103870837, LOC103835238, LOC103854042, LOC103845700, LOC103853504, LOC103834135, LOC103829284, LOC103851953, LOC103848260, LOC103835823, LOC103851737,
LOC103841286, LOC103872471, LOC103858147, LOC103842888, LOC103842361, LOC103846208, LOC103844868, LOC103851185, LOC103834253, LOC103870050, LOC103872680, LOC103843887, LOC103874907, LOC103843434, LOC103852164, LOC103839260, LOC103841916, LOC103874470, LOC103857483, LOC103859987, LOC103843869, LOC103860497, LOC103874210, LOC103846859, LOC103834212,
LOC103869461, LOC103846898, LOC103874665, LOC103870915, LOC103866420, LOC103832734, LOC103854323, LOC103870527, LOC103842166, LOC103832383, LOC103839564, LOC103842273, LOC103844310, LOC103851183, LOC103847166, LOC103855308, LOC103835800, LOC103841515, LOC103864242, LOC103864519, LOC103848619, LOC103857399, LOC103872571, LOC103837509, LOC103856481,
LOC103855721, LOC103863413, LOC103842236, LOC103830478, LOC103846476, LOC103865020, LOC103875041, LOC103833888, LOC103863124, LOC103839992, LOC103862267, LOC103853464, LOC103866446, LOC103829309, LOC103859263, LOC103837949, LOC103842060, LOC103859044, LOC103864319, LOC103849282, LOC103874696, LOC103839127, LOC103874519, LOC103840406, LOC103860771,
LOC103836506, LOC103853626, LOC103859688, LOC103873761, LOC103837090, LOC103850575, LOC103854937, LOC103864046, LOC103840960, LOC103864255, LOC103859846, LOC103856869, LOC103829910, LOC103861891, LOC103832425, LOC103848861, LOC103844092, LOC103831262, LOC103857179, LOC103853240, LOC103838606, LOC103851950, LOC103829125, LOC103856302, LOC103862989,
LOC103864094, LOC103846336, LOC103859118, LOC103871944, LOC103828747, LOC103837320, LOC103828031, LOC103874337, LOC103837871, LOC103862101, LOC103874602, LOC103833187, LOC103838936, LOC103836813, LOC103849253, LOC103862030, LOC103844138, LOC103855138, LOC103866471, LOC103857225, LOC103866672, LOC103857441, LOC103839198, LOC103852042, LOC103871317,
LOC103867209, LOC103872275, LOC103858981, LOC103834134, LOC103845343, LOC103856985, LOC103844323, LOC103840978, LOC103872224, LOC103830501, LOC103866774, LOC103836502, LOC103838515, LOC103847235, LOC103833401, LOC103860438, LOC103873237, LOC103844749, LOC103874597, LOC103863374, LOC103828547, LOC103831034, LOC103867589, LOC103863898, LOC103841141,
LOC103872759, LOC103857279, LOC103857702, LOC103846358, LOC103847083, LOC103834440, LOC103843937, LOC103844270, LOC103833834, LOC103845385, LOC103834141, LOC103847530, LOC103861735, LOC103845100, LOC103834113, LOC103828426, LOC103831212, LOC103862326, LOC103837434, LOC103841486, LOC103839144, LOC103846906, LOC103862277, LOC103853158, LOC103829853,
LOC103853451, LOC103838459, LOC103854317, LOC103840058, LOC103840226, LOC103855867, LOC103844532, LOC103850372, LOC103834394, LOC103827986, LOC103833745, LOC103827852, LOC103831909, LOC103866301, LOC103869049, LOC103851874, LOC103874834, LOC103836878, LOC103857221, LOC103837868, LOC103848094, LOC103860172, LOC103855112, LOC103840906, LOC103855134,
LOC103852010, LOC103845931, LOC103846747, LOC103861350, LOC103873171, LOC103862307, LOC103850567, LOC103862802, LOC103874523, LOC103836630, LOC103834585, LOC103843002, LOC103864062, LOC103859113, LOC103834838, LOC103833848, LOC103847338, LOC103849507, LOC103848086, LOC103859683, LOC103849095, LOC103841921, LOC103860749, LOC103863495, LOC103872468,
LOC103839643, LOC103867727, LOC103829629, LOC103870346, LOC103856164, LOC103873700, LOC103854166, LOC103848245, LOC103871373, LOC103868573, LOC103835209, LOC103845788, LOC103830002, LOC103838719, LOC103871526, LOC103837111, LOC103837122, LOC103853946, TRNAN-GUU, LOC103837169, LOC103863808, LOC103838005, LOC103870608, LOC103849823, LOC103853374,
LOC103856800, LOC103846080, LOC103846430, LOC103845095, LOC103868138, LOC103870207, LOC103837391, LOC103847086, LOC103860950, LOC103842650, LOC103848162, LOC103827860, LOC103855358, LOC103830271, LOC103857492, LOC103872748, LOC103872518, LOC103828172, LOC103842224, LOC103856225, LOC103863221, LOC103856669, LOC103859770, LOC103834312, LOC103856442,
LOC103868719, LOC103862636, LOC103868195, LOC103842090, LOC103846258, LOC103874375, LOC103869374, LOC103875265, LOC103871274, LOC103854427, LOC103850827, LOC103872500, LOC103850073, LOC103857199, LOC103864421, LOC103850533, LOC103835904, LOC103859270, LOC103857705, LOC103835652, LOC103841060, LOC103848423, LOC103840527, LOC103871799, LOC103860158,
LOC103867067, LOC103854423, LOC103872950, LOC103833979, LOC103863206, LOC103843535, LOC103853829, LOC103842248, LOC103846299, LOC103857198, LOC103875109, LOC103839040, LOC103854960, LOC103863685, LOC103873364, LOC103872745, LOC103843674, LOC103828733, LOC103827803, LOC103847264, LOC103874109, LOC103830618, LOC103864699, LOC103855617, LOC103834112,
LOC103863405, LOC103849000, LOC103870893, LOC103868865, LOC103857933, LOC103873460, LOC103848847, LOC103869572, LOC103867187, LOC103870713, LOC103842133, LOC103843266, LOC103859106, LOC103834455, LOC103837031, LOC103843589, LOC103869941, LOC103829097, LOC103841740, LOC103843509, LOC103828421, LOC103856312, LOC103828657, LOC103860746, LOC103837571,
LOC103850450, LOC103865810, LOC103833171, LOC103872846, LOC103838222, LOC103872567, LOC103864292, LOC103833108, LOC103829085, LOC103863996, LOC103858191, LOC103870063, LOC103865567, LOC103855011, LOC103836659, LOC103864472, LOC103834007, LOC103861667, LOC103855501, LOC103835147, LOC103837845, LOC103862852, LOC103854417, LOC103855880, LOC103849834,
LOC103839419, LOC103870500, LOC103871653, LOC103845224, TRNAK-CUU, LOC103848369, LOC103875178, LOC103866102, LOC103831453, LOC103840676, LOC103855455, LOC103874566, LOC103834047, LOC103865413, LOC103873367, LOC103861469, LOC103839141, LOC103837146, LOC103841283, LOC103841194, LOC103835256, LOC103842407, LOC103871868, LOC103846367, LOC103845852,
LOC103832455, LOC103859554, LOC103847837, LOC103837638, LOC103855215, LOC103853097, LOC103872080, LOC103839892, LOC103867949, LOC103855845, LOC103847307, LOC103874327, LOC103863668, LOC103843974, LOC103870778, LOC103868036, LOC103849520, LOC103867548, LOC103873463, LOC103847268, LOC103854083, LOC103839733, LOC103842984, LOC103858106, LOC103873294,
LOC103854812, LOC103842658, LOC103870988, LOC103853586, LOC103853300, LOC103832299, LOC103870700, LOC103846293, LOC103837445, LOC103874039, LOC103859988, LOC103832949, LOC103837613, LOC103836416, LOC103849828, LOC103858479, LOC103849134, LOC103869460, LOC103830127, LOC103831890, LOC103840971, LOC103865018, LOC103866232, LOC103866362, LOC103841613,
LOC103828525, LOC103862299, LOC103859526, LOC103861669, LOC103863763, LOC103852584, LOC103841530, LOC103829077, LOC103852725, LOC103842497, LOC103859545, LOC103867058, LOC103872242, LOC103836447, LOC103832480, LOC103865139, LOC103845897, LOC103837540, LOC103848151, LOC103853549, LOC103864414, LOC103843612, LOC103865482, LOC103847175, LOC103831664,
LOC103870376, LOC103873301, LOC103858477, LOC103858839, LOC103833076, LOC103834208, LOC103868500, LOC103836924, LOC103867559, LOC103874481, LOC103830872, LOC103831698, LOC103831575, LOC103859125, LOC103832170, LOC103837265, LOC103864081, LOC103865549, LOC103835861, LOC103871480, LOC103843100, LOC103832720, LOC103838240, LOC103862123, LOC103850074,
LOC103867098, LOC103855827, LOC103831793, LOC103834192, LOC103874316, LOC103852439, LOC103829668, LOC103853597, LOC103841579, LOC103864318, LOC103866620, LOC103839924, LOC103844801, LOC103841421, LOC103841979, LOC103831950, LOC103855322, LOC103844515, LOC103850513, LOC103831905, LOC103864733, LOC103829558, LOC103868491, LOC103836198, LOC103249158,
LOC103845657, LOC103870873, LOC103858863, LOC103869773, LOC103873595, LOC103827735, LOC103854713, LOC103869781, LOC103830295, LOC103850272, LOC103849040, LOC103840061, LOC103873093, LOC103850843, LOC103843496, LOC103844304, LOC103838238, LOC103862718, LOC103842632, LOC103856995, LOC103861674, LOC103862481, LOC103836512, LOC103846035, LOC103831720,
LOC103874604, LOC103841472, LOC103865392, LOC103838930, LOC103871351, LOC103839096, LOC103843815, LOC103868205, LOC103851934, LOC103848407, LOC103846972, LOC103829064, LOC103844158, LOC103835240, LOC103854111, LOC103858977, LOC103852030, LOC103854137, LOC103864260, LOC103856577, LOC103841216, LOC103829960, LOC103838718, LOC103842351, LOC103855195,
LOC103844367, LOC103874284, LOC103830504, LOC103835793, LOC103856741, LOC103870443, LOC103844239, LOC103867272, LOC103866623, LOC103835967, LOC103838816, LOC103834445, LOC103856608, LOC103832928, LOC103839263, LOC103837117, LOC103858655, LOC103874516, LOC103853518, LOC103863196, LOC103842575, LOC103872672, LOC103837923, LOC103860430, LOC103829215,
LOC103857607, LOC103844605, LOC103837442, LOC103872391, TRNAL-AAG, LOC103874059, LOC103842862, LOC103847366, LOC103846760, LOC103843137, LOC103874300, LOC103847839, LOC103843553, LOC103863604, LOC103861600, LOC103866328, LOC103839762, LOC103859322, LOC103845181, LOC103850296, LOC103855214, LOC103855380, LOC103869816, LOC103833282, LOC103847173,
LOC103856495, LOC103837482, LOC103848389, LOC103835997, LOC103866309, LOC103838220, LOC103856289, LOC103832359, LOC103831595, LOC103867293, LOC103869377, LOC103864799, LOC103851214, LOC103833484, LOC103844075, LOC103849980, LOC103836268, LOC103842303, LOC103849291, LOC103853411, LOC103841393, LOC103838856, LOC103865705, LOC103827810, LOC103849691,
LOC103860007, LOC103863425, LOC103842785, LOC103875434, LOC103843707, LOC103865643, LOC103830210, LOC103827837, LOC103867664, LOC103867547, LOC103858246, LOC103854213, LOC103851006, LOC103861554, TRNAC-GCA, TRNAQ-UUG, LOC103842525, LOC103856919, LOC103841801, LOC103844391, LOC103859864, LOC103850429, LOC103869491, LOC103844558, LOC103853865,
LOC103848841, LOC103874048, LOC103840802, LOC103875395, LOC103865778, LOC103870843, LOC103862018, LOC103853027, LOC103830622, LOC103862748, LOC103856343, LOC103868090, LOC103873859, LOC103849987, LOC103833896, LOC103852543, LOC103833942, LOC103839514, LOC103841992, LOC103872031, LOC103830762, LOC103869718, LOC103828756, LOC103867156, LOC103848914,
LOC103858123, LOC103849596, LOC103860642, LOC103867473, LOC103839325, LOC103829359, LOC103871739, LOC103840688, LOC103866360, LOC103874819, LOC103854435, LOC103874042, LOC103849055, LOC103856780, LOC103843051, LOC103844093, LOC103837569, LOC103832820, LOC103869265, LOC103862883, TRNAR-CCU, LOC103249142, LOC103837488, LOC103874319, LOC103863639,
LOC103833309, LOC103831441, LOC103834686, LOC103846892, LOC103838684, LOC103835526, LOC103845320, LOC103853831, LOC103860565, LOC103840623, LOC103864756, LOC103856005, LOC103863045, LOC103840947, LOC103857146, LOC103859834, LOC103842777, LOC103833528, LOC103837485, LOC103874896, LOC103842479, LOC103828838, LOC103867366, LOC103855789, LOC103850498,
LOC103855183, LOC103859543, LOC103846087, LOC103865051, LOC103855882, LOC103832086, LOC103846285, LOC103858887, LOC103829304, LOC103862969, LOC103869882, LOC103846849, LOC103864343, LOC103829201, LOC103855973, LOC103856048, LOC103841409, LOC103844969, LOC103837277, LOC103844246, LOC103842440, LOC103841150, LOC103862140, LOC103845722, LOC103834426,
LOC103871974, LOC103865611, LOC103837187, LOC103848330, LOC103855544, LOC103836669, LOC103848353, LOC103860142, LOC103846843, LOC103833095, LOC103850127, LOC103832839, LOC103833771, LOC103851933, LOC103840553, LOC103851455, LOC103857597, LOC103841058, LOC103863245, LOC103838657, LOC103865050, LOC103839659, LOC103862256, LOC103872895, LOC103865722,
LOC103873511, LOC103857323, LOC103871904, LOC103830723, LOC103835242, LOC103855929, LOC103863483, LOC103843671, LOC103838070, LOC103851038, LOC103875287, LOC103849673, LOC103851595, LOC103855651, LOC103833648, LOC103827807, LOC103871618, LOC103869396, LOC103837677, LOC103872449, LOC103866990, LOC103833891, LOC103863750, LOC103834206, LOC103852551,
LOC103863363, LOC103854501, LOC103855618, LOC103845434, LOC103841174, LOC103867555, LOC103845782, LOC103857919, LOC103836230, LOC103872835, LOC103856268, LOC103855370, LOC103833286, LOC103835346, LOC103845242, LOC103848189, LOC103866853, LOC103845855, LOC103832171, LOC103855624, LOC103842257, LOC103870190, LOC103850165, LOC103840697, LOC103848933,
LOC103870014, LOC103864187, LOC103843329, LOC103871616, LOC103832015, LOC103873137, LOC103874074, LOC103855760, LOC103841161, LOC103865283, LOC103831039, LOC103834506, LOC103847586, LOC103860065, LOC103835258, LOC103847962, LOC103831780, LOC103841346, LOC103843417, LOC103863379, LOC103860366, LOC103870806, LOC103856599, LOC103832434, LOC103841618,
LOC103866682, LOC103846498, LOC103851073, LOC103868697, LOC103843816, LOC103856362, LOC103836590, LOC103873196, LOC103860202, LOC103866272, LOC103838534, LOC103862645, LOC103863508, LOC103856913, LOC103828213, LOC103867707, LOC103874539, LOC103855447, LOC103863208, LOC103870852, LOC103861051, LOC103865591, LOC103845099, LOC103841818, LOC103872590,
LOC103834274, LOC103858432, LOC103867182, LOC103864030, LOC103859293, LOC103858540, LOC103873428, LOC103831830, LOC103838079, LOC103848100, TRNAR-CCG, LOC103853860, LOC103855399, LOC103869601, LOC103832397, LOC103845854, LOC103834191, LOC103865530, LOC103837581, LOC103849254, LOC103866208, LOC103873447, LOC103848676, LOC103827950, LOC103852377,
LOC103847598, LOC103860134, LOC103866700, LOC103867091, LOC103858048, LOC103828792, LOC103827924, LOC103850618, LOC103855586, LOC103854123, LOC103872740, LOC103847123, LOC103863195, LOC103854891, LOC103860926, LOC103846159, LOC103841572, LOC103839321, LOC103862026, LOC103845117, LOC103834949, LOC103834556, LOC103835235, LOC103848078, LOC103859518,
LOC103851815, LOC103875392, LOC103845516, LOC103872323, LOC103866432, LOC103850359, TRNAV-CAC, LOC103874328, LOC103843561, LOC103832083, LOC103854868, LOC103864920, LOC103874630, LOC103829551, LOC103842430, TRNAA-AGC, TRNAD-GUC, LOC103865074, LOC103833768, LOC103867839, LOC103864484, LOC103852165, LOC103836167, LOC103830444, LOC103863020,
LOC103834934, LOC103845028, LOC103838295, LOC103831670, LOC103866152, LOC103836514, LOC103859288, LOC103833093, LOC103848960, LOC103836834, LOC103850369, LOC103870586, LOC103865728, LOC103837796, LOC103860312, LOC103830372, LOC103872822, LOC103844116, LOC103847558, LOC103859665, LOC103855458, LOC103864042, LOC103866988, LOC103869578, LOC103856545,
LOC103841511, LOC103861579, LOC103844221, LOC103837606, LOC103839619, LOC103860037, LOC103872843, LOC103867345, LOC103873957, LOC103858939, LOC103834299, LOC103855490, LOC103874449, LOC103864291, LOC103871152, LOC103833226, LOC103855068, LOC103860481, LOC103871847, LOC103831694, LOC103833195, LOC103830135, LOC103845950, LOC103834111, LOC103843155,
LOC103854300, LOC103848915, LOC103843584, LOC103845047, LOC103829368, LOC103874363, LOC103873049, LOC103832776, LOC103869314, LOC103870927, LOC103859413, LOC103843533, LOC103867627, LOC103854382, LOC103828227, LOC103850608, LOC103866496, LOC103827543, LOC103863384, LOC103859787, LOC103864840, LOC103870468, LOC103843508, LOC103831452, LOC103829425,
LOC103863426, LOC103868969, LOC103834220, LOC103858753, LOC103870313, LOC103851258, LOC103842212, LOC103851032, LOC103833973, LOC103851811, LOC103874755, LOC103848510, LOC103829813, LOC103828266, LOC103856166, LOC103843505, LOC103862206, LOC103844351, LOC103842746, LOC103851643, TRNAV-AAC, LOC103864537, LOC103837399, LOC103854661, LOC103830608,
LOC103838265, LOC103849509, LOC103872709, LOC103828558, LOC103829074, LOC103833828, LOC103856497, LOC103862423, LOC103829196, LOC103855909, LOC103866334, LOC103868759, LOC103839722, LOC103846277, LOC103870809, LOC103837142, LOC103848541, LOC103838332, LOC103866836, LOC103854648, LOC103850397, LOC103859886, LOC103841784, LOC103874158, LOC103832088,
LOC103874988, LOC103836897, LOC103874354, LOC103870871, LOC103869423, LOC103862676, LOC103848204, LOC103871053, LOC103847051, LOC103870973, LOC103849481, LOC103829718, LOC103849949, LOC103865558, LOC103866795, LOC103842595, LOC103863311, LOC103845812, LOC103871708, LOC103843781, LOC103872606, LOC103866271, LOC103840974, LOC103843941, LOC103837432

Regulon: LOC103845835 targets
